Glycerophospholipid metabolism in Phytoactinopolyspora alkaliphila

Class: Membrane lipid metabolism. Proteins placed by automatic annotation (unreviewed entries).

Member: glycerol-3-phosphate dehydrogenase [NAD(P)(+)] (EC 1.1.1.94); glycerol-3-phosphate dehydrogenase (NAD(+)) (EC 1.1.1.8). Genes: gpsA (G1H11_16990, A0A6N9YPY7)
  sn-glycerol 3-phosphate + NAD(+) = dihydroxyacetone phosphate + NADH + H(+) [RHEA:11092]
  sn-glycerol 3-phosphate + NADP(+) = dihydroxyacetone phosphate + NADPH + H(+) [RHEA:11096]
